L-cysteine biosynthesis in Aquitalea magnusonii

Class: Amino-acid biosynthesis. Proteins placed by automatic annotation (unreviewed entries).

Sub-pathway: L-cysteine from L-serine
Step 1 of 2: serine O-acetyltransferase (EC 2.3.1.30). Genes: DFR38_103105 (A0A318K6V7), DLM_4258 (A0A3G9GIW2)
  L-serine + acetyl-CoA = O-acetyl-L-serine + CoA [RHEA:24560]
Step 2 of 2: cysteine synthase (EC 2.5.1.47). Genes: DFR38_11278 (A0A318JCR3), DFR38_106169 (A0A318JFE9), DLM_0489 (A0A3G9GBG6), DLM_2801 (A0A3G9GJZ2)
  O-acetyl-L-serine + hydrogen sulfide = L-cysteine + acetate [RHEA:14829]
